Organism: Gallus gallus. Proteins placed by automatic annotation (unreviewed entries).

Sub-pathway: FMN from riboflavin (ATP route)
Step 1 of 1: riboflavin kinase (EC 2.7.1.26). Genes: RCJMB04_1k1 (Q5ZMM2)
  riboflavin + ATP = FMN + ADP + H(+) [RHEA:14357]

Pathway: FMN biosynthesis (cofactor biosynthesis) in Gallus gallus.
